# Base excision repair - Phyllobacterium zundukense
KEGG pathway pht03410
Organism: Phyllobacterium zundukense (Prokaryotes > Bacteria > Alphaproteobacteria > Phyllobacterium)
Projected from a reference pathway through KEGG orthologs, so not all of it need apply to this organism.
Class: Genetic Information Processing > Replication and repair

Base excision repair (BER) is the predominant DNA damage repair pathway for the processing of small base lesions, derived from oxidation and alkylation damages. BER is normally defined as DNA repair initiated by lesion-specific DNA glycosylases and completed by either of the two sub-pathways: short-patch BER where only one nucleotide is replaced and long-patch BER where 2-13 nucleotides are replaced. Each sub-pathway of BER relies on the formation of protein complexes that assemble at the site of the DNA lesion and facilitate repair in a coordinated fashion. This process of complex formation appears to provide an increase in specificity and efficiency to the BER pathway, thereby facilitating the maintenance of genome integrity by preventing the accumulation of highly toxic repair intermediates.

Genes
- BLM14_18010: endonuclease III [K10773; EC 3.2.2.-, 4.2.99.18]
- BLM14_13065: A/G-specific adenine glycosylase [K03575; EC 3.2.2.31]
- BLM14_15505: DNA-formamidopyrimidine glycosylase [K10563; EC 3.2.2.23, 4.2.99.18]
- BLM14_02305: DNA-3-methyladenine glycosidase [K01247; EC 3.2.2.21]
- BLM14_14085: 3-methyladenine DNA glycosylase [K01246; EC 3.2.2.20]
- BLM14_11660: uracil-DNA glycosylase [K21929; EC 3.2.2.27]
- BLM14_12350: uracil-DNA glycosylase [K21929; EC 3.2.2.27]
- BLM14_07500: exodeoxyribonuclease III [K01142; EC 3.1.11.2]
- BLM14_19380: exodeoxyribonuclease III [K01142; EC 3.1.11.2]
- BLM14_16825: DNA polymerase I [K02335; EC 2.7.7.7]
- BLM14_09995: single-stranded-DNA-specific exonuclease RecJ [K07462; EC 3.1.-.-]
- BLM14_04905: DNA ligase (NAD(+)) LigA [K01972; EC 6.5.1.2]
